One subsystem of EMBL GEMs Amphibacillus xylanus NBRC 15112, a genome-scale metabolic model of Amphibacillus xylanus NBRC 15112: 6 reactions and 3 genes.
The model file names no subsystems; reactions are grouped by the subsystem or pathway that their identifiers have in BiGG, VMH, KEGG or MetaCyc, so a group may be only a fragment of its pathway.

reaction | equation | compartment | EC | gene rule | PMID
Mevalonate kinase  atp | ATP + R Mevalonate → ADP + H+ + R 5 Phosphomevalonate | cytosol | 2.7.1.36 | WP_015009020.1 | -
Phosphomevalonate kinase | ATP + R 5 Phosphomevalonate → ADP + R 5 Diphosphomevalonate | cytosol | 2.7.4.2 | WP_015009022.1 | -
Diphosphomevalonate decarboxylase | ATP + R 5 Diphosphomevalonate → ADP + CO2 + Isopentenyl diphosphate + Phosphate | cytosol | 4.1.1.33 | WP_015009021.1 | -
Mevalonate kinase  ctp | CTP + R Mevalonate → CDP + H+ + R 5 Phosphomevalonate | cytosol | 2.7.1.36 | WP_015009020.1 | -
Mevalonate kinase  gtp | GTP + R Mevalonate → GDP + H+ + R 5 Phosphomevalonate | cytosol | 2.7.1.36 | WP_015009020.1 | -
Mevalonate kinase  utp | UTP + R Mevalonate → H+ + UDP + R 5 Phosphomevalonate | cytosol | 2.7.1.36 | WP_015009020.1 | -

Subsystem: Sterol Biosynthesis